Acetoin degradation in Corynebacterium spheniscorum

Class: Ketone degradation. Proteins placed by automatic annotation (unreviewed entries).

Other members. Genes: SAMN05660282_01786 (A0A1I2U977)
